FMN biosynthesis in Methanosarcina horonobensis HB-1 = JCM 15518

Class: Cofactor biosynthesis. Proteins placed by automatic annotation (unreviewed entries).

Sub-pathway: FMN from riboflavin (CTP route)
Step 1 of 1: CTP-dependent riboflavin kinase (EC 2.7.1.161). Genes: ribK (MSHOH_3670, A0A0E3SJ14)
  riboflavin + CTP = CDP + FMN + H(+) [RHEA:25021]
